Pyridoxal 5'-phosphate biosynthesis in Wallemia hederae

Class: Cofactor biosynthesis. Proteins placed by automatic annotation (unreviewed entries).

Member: pyridoxal 5'-phosphate synthase (glutamine hydrolyzing) (EC 4.3.3.6). Genes: E3P99_02349 (A0A4T0FPQ6)
  aldehydo-D-ribose 5-phosphate + D-glyceraldehyde 3-phosphate + L-glutamine = pyridoxal 5'-phosphate + L-glutamate + phosphate + 3 H2O + H(+) [RHEA:31507]
